L-threonine biosynthesis in Paraglaciecola psychrophila 170

Class: Amino-acid biosynthesis. Proteins placed by automatic annotation (unreviewed entries).

Sub-pathway: L-threonine from L-aspartate
Step 1 of 5: aspartate kinase (EC 2.7.2.4). Genes: C427_1276 (K7A0A3)
  L-aspartate + ATP = 4-phospho-L-aspartate + ADP [RHEA:23776]
Step 1 of 5: aspartate kinase (EC 2.7.2.4); homoserine dehydrogenase (EC 1.1.1.3). Genes: C427_0708 (K7A2U7)
  L-aspartate + ATP = 4-phospho-L-aspartate + ADP [RHEA:23776]
  L-homoserine + NAD(+) = L-aspartate 4-semialdehyde + NADH + H(+) [RHEA:15757]
  L-homoserine + NADP(+) = L-aspartate 4-semialdehyde + NADPH + H(+) [RHEA:15761]
Step 2 of 5: aspartate-semialdehyde dehydrogenase (EC 1.2.1.11). Genes: asd (C427_1426, K7ABB2)
  L-aspartate 4-semialdehyde + phosphate + NADP(+) = 4-phospho-L-aspartate + NADPH + H(+) [RHEA:24284]
Step 4 of 5: homoserine kinase (EC 2.7.1.39). Genes: thrB (C427_0709, K7A7C7)
  L-homoserine + ATP = O-phospho-L-homoserine + ADP + H(+) [RHEA:13985]
Step 5 of 5: threonine synthase (EC 4.2.3.1). Genes: C427_0710 (K6YVH9)
  O-phospho-L-homoserine + H2O = L-threonine + phosphate [RHEA:10840]
